Pathway: Bacterial chemotaxis - Ferruginibacter albus
KEGG pathway fei02030
Organism: Ferruginibacter albus (Prokaryotes > Bacteria > Bacteroidota > Ferruginibacter)
Derived from the reference map by orthology, which does not show that the pathway is active here.
Class: Cellular Processes > Cell motility

[Genes]
K9M53_04495: response regulator [K03413]
K9M53_05290: PAS domain-containing protein [K13924; EC 2.1.1.80, 3.1.1.61]
K9M53_06590: flagellar motor protein MotB [K02557]
